Chlorocyclohexane and chlorobenzene degradation in Staphylococcus carnosus (strain TM300)
Subsystem of Path2Models BMID000000142002, a genome-scale metabolic model of Staphylococcus carnosus (strain TM300). It holds 4 reactions and 2 genes.
The model assigns no subsystems; reactions are grouped by the KEGG pathway of their KEGG reaction, so a group may be only a fragment of its pathway. Arrows are two-way because the pipeline did not curate directions.

1. R06851, EC 1.14.13.-
   H2O + NADP(+) + benzene-1,2,4-triol <=> H(+) + hydroquinone + dioxygen + NADPH  (intracellular)
   Genes: Sca_2280

2. R05448, EC 1.14.13.-
   H2O + 2,6-dichloro-p-hydroquinone + NAD(+) <=> H(+) + NADH(2-) + dioxygen + 2,6-dichlorophenol  (intracellular)
   Genes: Sca_2280

3. R05449, EC 1.14.13.-
   H2O + 2,6-dichloro-p-hydroquinone + Cl(-) + 2 NAD(+) <=> H(+) + 2 NADH(2-) + dioxygen + 2,4,6-trichlorophenol  (intracellular)
   Genes: Sca_2280

4. Chloroacetic acid halidohydrolase, EC 3.8.1.10, 3.8.1.2, 3.8.1.3, 3.8.1.9
   H(+) + glycolate + Cl(-) <=> chloroacetate + H2O  (intracellular)
   Genes: Sca_2091